Histidine metabolism in Anaerobaculum hydrogeniformans OS1 ATCC BAA 1850
Subsystem of AGORA2 Anaerobaculum hydrogeniformans OS1 ATCC BAA 1850, a genome-scale metabolic model of Anaerobaculum hydrogeniformans OS1 ATCC BAA 1850, version 2.01. It holds 15 reactions and 18 genes.

1. ATP phosphoribosyltransferase, EC 2.4.2.17
   ATP + 5-Phospho-alpha-D-ribose 1-diphosphate => Diphosphate + 1-(5-Phosphoribosyl)-ATP  (cytosol)
   Genes: 592015.5.2334_1.peg

2. phosphoribosyl-ATP pyrophosphatase, EC 3.6.1.31
   H2O + 1-(5-Phosphoribosyl)-ATP => H+ + Diphosphate + 1-(5-Phosphoribosyl)-AMP  (cytosol)
   Genes: 592015.5.112_5_4.peg or 592015.5.2343_5_4.peg or 592015.5.2351_5_4.peg

3. phosphoribosyl-AMP cyclohydrolase, EC 3.5.4.19
   H2O + 1-(5-Phosphoribosyl)-AMP => 1-(5-Phosphoribosyl)-5-[(5-phosphoribosylamino)methylideneamino]imidazole-4-carboxamide  (cytosol)
   Genes: 592015.5.112_5_4.peg or 592015.5.2343_5_4.peg or 592015.5.2351_5_4.peg

4. 1-(5-phosphoribosyl)-5-[(5-phosphoribosylamino)methylideneamino)imidazole-4-carboxamide isomerase, EC 5.3.1.16
   1-(5-Phosphoribosyl)-5-[(5-phosphoribosylamino)methylideneamino]imidazole-4-carboxamide <=> 5-[(5-phospho-1-deoxyribulos-1-ylamino)methylideneamino]-1-(5-phosphoribosyl)imidazole-4-carboxamide  (cytosol)
   Genes: 592015.5.2326_6.peg or 592015.5.981_6.peg

5. Imidazole-glycerol-3-phosphate synthase, EC 2.4.2.-
   L-glutamine + 5-[(5-phospho-1-deoxyribulos-1-ylamino)methylideneamino]-1-(5-phosphoribosyl)imidazole-4-carboxamide => 5-Amino-1-(5-Phospho-D-ribosyl)imidazole-4-carboxamide + D-erythro-1-(Imidazol-4-yl)glycerol 3-phosphate + L-glutamate + H+  (cytosol)
   Genes: 592015.5.2325_7.peg or 592015.5.980_7.peg

6. imidazoleglycerol-phosphate dehydratase, EC 4.2.1.19
   D-erythro-1-(Imidazol-4-yl)glycerol 3-phosphate => H2O + 3-(Imidazol-4-yl)-2-oxopropyl phosphate  (cytosol)
   Genes: 592015.5.2354_8.peg or 592015.5.2355_8.peg

7. Histidinol-phosphate aminotransferase (EC 2.6.1.9)
   2-Oxoglutarate + L-Histidinol phosphate <=> L-glutamate + 3-(Imidazol-4-yl)-2-oxopropyl phosphate  (cytosol)
   Genes: 592015.5.594_9.peg

8. histidinol dehydrogenase, EC 1.1.1.23
   H2O + L-Histidinol + 2 NAD+ => 3 H+ + L-histidine + 2 NADH  (cytosol)
   Genes: 592015.5.1598_15.peg

9. Histidase, EC 4.3.1.3
   L-histidine => Ammonium + Urocanate  (cytosol)
   Genes: 592015.5.peg.841

10. Urocanase, EC 4.2.1.49
   H2O + Urocanate => 4-Imidazolone-5-propanoate  (cytosol)
   Genes: 592015.5.peg.1804

11. Imidazolonepropionase, EC 3.5.2.7
   4-Imidazolone-5-propanoate + H2O => N-Formimidoyl-L-glutamate + H+  (cytosol)
   Genes: 592015.5.peg.839

12. formimidoylglutamase, EC 3.5.3.8
   N-Formimidoyl-L-glutamate + H2O + H+ => Formamide + L-glutamate  (cytosol)

13. L-histidinol:NAD+ oxidoreductase
   L-Histidinol + NAD+ <=> H+ + L-Histidinal + NADH  (cytosol)
   Genes: 592015.5.peg.1598

14. L-histidinal:NAD+ oxidoreductase
   H2O + L-Histidinal + NAD+ => 2 H+ + L-histidine + NADH  (cytosol)
   Genes: 592015.5.peg.1598

15. iad[c] amidohydrolase, EC 3.5.1.4
   H2O + Indole-3-acetamide => indole-3-acetate + Ammonium  (cytosol)
   Genes: 592015.5.peg.1763 or 592015.5.peg.88

Genes: 592015.5.2334_1.peg, 592015.5.peg.841, 592015.5.1598_15.peg, 592015.5.peg.1598, 592015.5.594_9.peg, 592015.5.2325_7.peg, 592015.5.980_7.peg, 592015.5.2354_8.peg, 592015.5.2355_8.peg, 592015.5.peg.1763, 592015.5.peg.88, 592015.5.peg.839, 592015.5.112_5_4.peg, 592015.5.2343_5_4.peg, 592015.5.2351_5_4.peg, 592015.5.2326_6.peg, 592015.5.981_6.peg, 592015.5.peg.1804